Protoporphyrin-IX biosynthesis in Mesorhizobium wenxiniae

Class: Porphyrin-containing compound metabolism. Proteins placed by automatic annotation (unreviewed entries).

Sub-pathway: 5-aminolevulinate from glycine
Step 1 of 1: 5-aminolevulinate synthase (EC 2.3.1.37). Genes: hemA (CIT31_00545, A0A271KPX7), hemA (CIT31_02320, A0A271KQ53)
  succinyl-CoA + glycine + H(+) = 5-aminolevulinate + CO2 + CoA [RHEA:12921]

Sub-pathway: coproporphyrinogen-III from 5-aminolevulinate
Step 1 of 4: porphobilinogen synthase (EC 4.2.1.24). Genes: CIT31_31530 (A0A271K9W5)
  2 5-aminolevulinate = porphobilinogen + 2 H2O + H(+) [RHEA:24064]
Step 2 of 4: hydroxymethylbilane synthase (EC 2.5.1.61). Genes: hemC (CIT31_20415, A0A271KFQ4)
  4 porphobilinogen + H2O = hydroxymethylbilane + 4 NH4(+) [RHEA:13185]
Step 3 of 4: uroporphyrinogen-III synthase (EC 4.2.1.75). Genes: CIT31_20420 (A0A271KDR2)
  hydroxymethylbilane = uroporphyrinogen III + H2O [RHEA:18965]
Step 4 of 4: uroporphyrinogen decarboxylase (EC 4.1.1.37). Genes: hemE (CIT31_19470, A0A271KFA3)
  uroporphyrinogen III + 4 H(+) = coproporphyrinogen III + 4 CO2 [RHEA:19865]

Sub-pathway: protoporphyrinogen-IX from coproporphyrinogen-III (AdoMet route)
Step 1 of 1: coproporphyrinogen dehydrogenase (EC 1.3.98.3). Genes: hemN (CIT31_21945, A0A271KEP1)
  coproporphyrinogen III + 2 S-adenosyl-L-methionine = protoporphyrinogen IX + 2 5'-deoxyadenosine + 2 L-methionine + 2 CO2 [RHEA:15425]

Sub-pathway: protoporphyrin-IX from protoporphyrinogen-IX
Step 1 of 1. Genes: CIT31_19475 (A0A271KDB4)
  protoporphyrinogen IX + 3 A = protoporphyrin IX + 3 AH2 [RHEA:62000]
